Organism: Loktanella fryxellensis. Proteins placed by automatic annotation (unreviewed entries).

Sub-pathway: L-glutamate 5-semialdehyde from L-glutamate
Step 1 of 2: glutamate 5-kinase (EC 2.7.2.11). Genes: proB (SAMN04488003_11228, A0A1H8F2N2)
  L-glutamate + ATP = L-glutamyl 5-phosphate + ADP [RHEA:14877]
Step 2 of 2: glutamate-5-semialdehyde dehydrogenase (EC 1.2.1.41). Genes: proA (SAMN04488003_11079, A0A1H8ED77)
  L-glutamate 5-semialdehyde + phosphate + NADP(+) = L-glutamyl 5-phosphate + NADPH + H(+) [RHEA:19541]

Sub-pathway: L-proline from L-glutamate 5-semialdehyde
Step 1 of 1: pyrroline-5-carboxylate reductase (EC 1.5.1.2). Genes: proC (SAMN04488003_11176, A0A1H8ETM0)
  L-proline + NADP(+) = (S)-1-pyrroline-5-carboxylate + NADPH + 2 H(+) [RHEA:14109]
  L-proline + NAD(+) = (S)-1-pyrroline-5-carboxylate + NADH + 2 H(+) [RHEA:14105]

Pathway: L-proline biosynthesis (amino-acid biosynthesis) in Loktanella fryxellensis.
